Organism: Dickeya parazeae Ech586. Proteins placed by automatic annotation (unreviewed entries).

Sub-pathway: phosphatidylglycerol from CDP-diacylglycerol
Step 1 of 2: CDP-diacylglycerol--glycerol-3-phosphate 1-phosphatidyltransferase (EC 2.7.8.5). Genes: pgsA (Dd586_1484, D2BWW8)
  a CDP-1,2-diacyl-sn-glycerol + sn-glycerol 3-phosphate = a 1,2-diacyl-sn-glycero-3-phospho-(1'-sn-glycero-3'-phosphate) + CMP + H(+) [RHEA:12593]
Step 2 of 2: phosphatidylglycerophosphatase (EC 3.1.3.27). Genes: Dd586_1014 (D2BU47)
  a 1,2-diacyl-sn-glycero-3-phospho-(1'-sn-glycero-3'-phosphate) + H2O = a 1,2-diacyl-sn-glycero-3-phospho-(1'-sn-glycerol) + phosphate [RHEA:33751]

Pathway: phosphatidylglycerol biosynthesis (phospholipid metabolism) in Dickeya parazeae Ech586.
